Pathway: Lysine degradation - Paraburkholderia phytofirmans PsJN
KEGG pathway bpy00310
Organism: Paraburkholderia phytofirmans PsJN (Prokaryotes > Bacteria > Betaproteobacteria > Paraburkholderia)
Derived from the reference map by orthology, which does not show that the pathway is active here.
Only part of this genome's gene assignments is listed here.
Class: Metabolism > Amino acid metabolism

Reactions:
  5-Oxopentanoate <=> Glutarate. 5-Oxopentanoate + NAD+ + H2O <=> Glutarate + NADH + H+ (R02401, EC 1.2.1.20). Catalysed by succinate-semialdehyde dehydrogenase / glutarate-semialdehyde dehydrogenase: Bphyt_2203, Bphyt_4518, Bphyt_6109, Bphyt_6931.
  Glutaryl-CoA => Crotonoyl-CoA. Glutaryl-CoA + Electron-transferring flavoprotein <=> Crotonoyl-CoA + Reduced electron-transferring flavoprotein + CO2 (R02488, EC 1.3.8.6). Catalysed by glutaryl-CoA dehydrogenase: Bphyt_0776.
  Crotonoyl-CoA => (S)-3-Hydroxybutanoyl-CoA. (S)-3-Hydroxybutanoyl-CoA <=> Crotonoyl-CoA + H2O (R03026, EC 4.2.1.17). Catalysed by enoyl-CoA hydratase: Bphyt_3485.
  Acetoacetyl-CoA => Acetyl-CoA. 2 Acetyl-CoA <=> CoA + Acetoacetyl-CoA (R00238, EC 2.3.1.9). Catalysed by acetyl-CoA C-acetyltransferase: Bphyt_0461, Bphyt_1673, Bphyt_1844, Bphyt_1850, Bphyt_1927, Bphyt_4419.
  L-Lysine <=> D-Lysine (R00460, EC 5.1.1.10). Catalysed by amino-acid racemase: Bphyt_2599.
  D-Lysine <=> 6-Amino-2-oxohexanoate (R13034). Catalysed by D-lysine oxidase: Bphyt_2070.
  Delta1-Piperideine-2-carboxylate => L-Pipecolate. L-Pipecolate + NADP+ <=> Delta1-Piperideine-2-carboxylate + NADPH + H+ (R02203, EC 1.5.1.1). Catalysed by 1-piperideine-2-carboxylate/1-pyrroline-2-carboxylate reductase [NAD(P)H]: Bphyt_4907.
  L-2-Aminoadipate 6-semialdehyde <=> L-2-Aminoadipate (R13037). Catalysed by L-aminoadipate-semialdehyde dehydrogenase: Bphyt_6596.
  [Dihydrolipoyllysine-residue succinyltransferase] S-glutaryldihydrolipoyllysine => Glutaryl-CoA. Glutaryl-CoA + Enzyme N6-(dihydrolipoyl)lysine <=> CoA + [Dihydrolipoyllysine-residue succinyltransferase] S-glutaryldihydrolipoyllysine (R02571, EC 2.3.1.61). Catalysed by 2-oxoglutarate dehydrogenase E2 component (dihydrolipoamide succinyltransferase): Bphyt_1641.
  Enzyme N6-(dihydrolipoyl)lysine => Enzyme N6-(lipoyl)lysine. Enzyme N6-(dihydrolipoyl)lysine + NAD+ <=> Enzyme N6-(lipoyl)lysine + NADH + H+ (R07618, EC 1.8.1.4). Catalysed by dihydrolipoyl dehydrogenase: Bphyt_1642, Bphyt_2589.
  D-Lysine <=> 6-Amino-2-oxohexanoate. D-Lysine + 2-Oxo acid <=> 6-Amino-2-oxohexanoate + D-Amino acid (R02851, EC 2.6.1.21). Catalysed by D-alanine transaminase: Bphyt_0499.
  Delta1-Piperideine-2-carboxylate => L-Pipecolate. L-Pipecolate + NAD+ <=> Delta1-Piperideine-2-carboxylate + NADH + H+ (R02201, EC 1.5.1.1). Catalysed by 1-piperideine-2-carboxylate/1-pyrroline-2-carboxylate reductase [NAD(P)H]: Bphyt_4907.
  4-Trimethylammoniobutanal => 4-Trimethylammoniobutanoate. 4-Trimethylammoniobutanal + NAD+ + H2O <=> 4-Trimethylammoniobutanoate + NADH + H+ (R03283, EC 1.2.1.3). Catalysed by aldehyde dehydrogenase (NAD+): Bphyt_1095, Bphyt_1517, Bphyt_5195, Bphyt_5518, Bphyt_6025, Bphyt_6154, Bphyt_7193.
